AGORA2 Paeniclostridium sordellii SSCC26591: Respiration
Organism: Paeniclostridium sordellii SSCC26591
6 reactions and 9 genes.
Reactions are grouped by the subsystem they have in other AGORA2 strains.

- ADP [cytoplasm] + 4 proton [extracellular] + hydrogenphosphate [cytoplasm] -> ATP [cytoplasm] + Water [cytoplasm] + 3 proton [cytoplasm]. ATP synthase (four protons for one ATP) (EC 3.6.3.14), encoded by Paeniclostridium_sordellii_SSCC26591__.RAST.CDS.18 and unknown gene and Paeniclostridium_sordellii_SSCC26591__.RAST.CDS.17 and Paeniclostridium_sordellii_SSCC26591__.RAST.CDS.15 and Paeniclostridium_sordellii_SSCC26591__.RAST.CDS.14 and unknown gene and Paeniclostridium_sordellii_SSCC26591__.RAST.CDS.22 and unknown gene and Paeniclostridium_sordellii_SSCC26591__.RAST.CDS.16. MetaNetX MNXR81785.
- 2 proton [cytoplasm] + 0.5 O2 [cytoplasm] + Ubiquinol-8 [cytoplasm] -> Water [cytoplasm] + 2 proton [extracellular] + Ubiquinone-8 [cytoplasm]. cytochrome oxidase bd (ubiquinol-8: 2 protons) (EC 1.10.3.14), encoded by Paeniclostridium_sordellii_SSCC26591__.RAST.CDS.1537 and unknown genes. MetaNetX MNXR55178.
- Reduced ferredoxin -> Oxidized ferredoxin + Hydrogen in the cytoplasm. hydrogen:ferredoxin oxidoreductase (EC 1.12.7.2), no gene assigned.
- proton + Menaquinone 8 + Nicotinamide adenine dinucleotide - reduced -> Menaquinol 8 + Nicotinamide adenine dinucleotide in the cytoplasm. NADH dehydrogenase (menaquinone-8 & 0 protons) (EC 1.6.5.3), encoded by Paeniclostridium_sordellii_SSCC26591__.RAST.CDS.232 or Paeniclostridium_sordellii_SSCC26591__.RAST.CDS.1846. MetaNetX MNXR83428.
- proton + Nicotinamide adenine dinucleotide - reduced + Ubiquinone-8 -> Nicotinamide adenine dinucleotide + Ubiquinol-8 in the cytoplasm. NADH dehydrogenase (ubiquinone-8 ) (EC 1.6.5.3), encoded by Paeniclostridium_sordellii_SSCC26591__.RAST.CDS.232 or Paeniclostridium_sordellii_SSCC26591__.RAST.CDS.1846. MetaNetX MNXR83430.
- 2-Demethylmenaquinone 8 + proton + Nicotinamide adenine dinucleotide - reduced -> 2-Demethylmenaquinol 8 + Nicotinamide adenine dinucleotide in the cytoplasm. NADH dehydrogenase (demethylmenaquinone-8 & 0 protons) (EC 1.6.5.3), encoded by Paeniclostridium_sordellii_SSCC26591__.RAST.CDS.1846 or Paeniclostridium_sordellii_SSCC26591__.RAST.CDS.232. MetaNetX MNXR26765.